L-serine biosynthesis in Fonsecaea multimorphosa CBS 102226

Class: Amino-acid biosynthesis. Proteins placed by automatic annotation (unreviewed entries).

Sub-pathway: L-serine from 3-phospho-D-glycerate
Step 1 of 3: phosphoglycerate dehydrogenase (EC 1.1.1.95). Genes: Z520_05734 (A0A0D2KP42)
  (2R)-3-phosphoglycerate + NAD(+) = 3-phosphooxypyruvate + NADH + H(+) [RHEA:12641]
Step 1 of 3: phosphoglycerate dehydrogenase (EC 1.1.1.95); 2-oxoglutarate reductase (EC 1.1.1.399). Genes: Z520_12306 (A0A0D2JNC5)
  (2R)-3-phosphoglycerate + NAD(+) = 3-phosphooxypyruvate + NADH + H(+) [RHEA:12641]
  (R)-2-hydroxyglutarate + NAD(+) = 2-oxoglutarate + NADH + H(+) [RHEA:49612]
Step 2 of 3: phosphoserine transaminase (EC 2.6.1.52). Genes: Z520_06047 (A0A0D2K471)
  O-phospho-L-serine + 2-oxoglutarate = 3-phosphooxypyruvate + L-glutamate [RHEA:14329]
  4-(phosphooxy)-L-threonine + 2-oxoglutarate = (R)-3-hydroxy-2-oxo-4-phosphooxybutanoate + L-glutamate [RHEA:16573]

Not placed at a step:
Other members. Genes: Z520_12088 (A0A0D2JGB8)
